Organism: Homo sapiens

Components:
PTGIR (Prostacyclin receptor, UniProt P43119)
ANO5 (Anoctamin-5, UniProt Q75V66)

hu.MAP: huMAP3_03219.1
Evidence: machine learning method evidence used in automatic assertion (ECO:0008004)

Complex: Predicted complex ANO5-PTGIR
Complex Portal accession: CPX-23390